Lipoprotein biosynthesis (diacylglyceryl transfer) in Legionella erythra

Class: Protein modification. Proteins placed by automatic annotation (unreviewed entries).

Member: phosphatidylglycerol--prolipoprotein diacylglyceryl transferase (EC 2.5.1.145). Genes: lgt (Lery_0787, A0A0W0TSP0)
  L-cysteinyl-[prolipoprotein] + a 1,2-diacyl-sn-glycero-3-phospho-(1'-sn-glycerol) = an S-1,2-diacyl-sn-glyceryl-L-cysteinyl-[prolipoprotein] + sn-glycerol 1-phosphate + H(+) [RHEA:56712]
